MapMan bin: RNA processing > RNA surveillance > exosome complex > EXO9 core complex > component RRP46
Species: Phyllostachys edulis
Database: MapMan bin assignment (PLAZA 5.0)
Identifier: 16.4.1.1.6
Parent bin: RNA processing > RNA surveillance > exosome complex > EXO9 core complex

Genes assigned to this bin (2):
- PH02Gene08913
- PH02Gene12439
